Organism: Homo sapiens

Components:
1. CD247 (T-cell surface glycoprotein CD3 zeta chain, UniProt P20963)
2. GOPC (Golgi-associated PDZ and coiled-coil motif-containing protein, UniProt Q9HD26)

hu.MAP: huMAP3_06180.1
Evidence: machine learning method evidence used in automatic assertion (ECO:0008004)

Complex: Predicted complex CD247-GOPC
Complex Portal accession: CPX-23711